# Starch and sucrose metabolism - Syntrophomonas wolfei
KEGG pathway swo00500
Organism: Syntrophomonas wolfei (Prokaryotes > Bacteria > Clostridia > Syntrophomonas)
Projected from a reference pathway through KEGG orthologs, so not all of it need apply to this organism.
Class: Metabolism > Carbohydrate metabolism

## Reactions
* D-Glucose 1-phosphate <=> D-Glucose 6-phosphate (R08639, EC 5.4.2.2). Catalysed by phosphomannomutase / phosphoglucomutase: Swol_1915, Swol_2154.
* D-Glucose => D-Glucose 6-phosphate. ATP + D-Glucose <=> ADP + D-Glucose 6-phosphate (R00299, EC 2.7.1.2). Catalysed by glucokinase: Swol_0259.
* D-Glucose 6-phosphate <=> D-Fructose 6-phosphate (R00771, EC 5.3.1.9). Catalysed by glucose/mannose-6-phosphate isomerase: Swol_0260.
